# Biosynthesis of various plant secondary metabolites - Thermocoleostomius sinensis
KEGG pathway tsin00999
Organism: Thermocoleostomius sinensis (Prokaryotes > Bacteria > Cyanobacteriota > Thermocoleostomius)
Derived from the reference map by orthology, which does not show that the pathway is active here.
Class: Metabolism > Biosynthesis of other secondary metabolites

[Reactions]
* L-Methionine => S-Adenosyl-L-methionine. Orthophosphate + Diphosphate + S-Adenosyl-L-methionine <=> ATP + L-Methionine + H2O (R00177, EC 2.5.1.6). Catalysed by S-adenosylmethionine synthetase: metK (OXH18_17270).
* cis-beta-D-Glucosyl-2-hydroxycinnamate => cis-2-Hydroxycinnamate. cis-beta-D-Glucosyl-2-hydroxycinnamate + H2O <=> cis-2-Hydroxycinnamate + D-Glucose (R04998, EC 3.2.1.21). Catalysed by beta-glucosidase: OXH18_14765; beta-glucosidase: OXH18_08630.
